Pathway: Valine, leucine and isoleucine biosynthesis - Nocardiopsis changdeensis
KEGG pathway ncg00290
Organism: Nocardiopsis changdeensis (Prokaryotes > Bacteria > Actinomycetota > Nocardiopsis)
Derived from the reference map by orthology, which does not show that the pathway is active here.
Only part of this genome's gene assignments is listed here.
Class: Metabolism > Amino acid metabolism

Valine/isoleucine biosynthesis, pyruvate => valine / 2-oxobutanoate => isoleucine (module M00019, complete in this genome)
1) Pyruvate => (S)-2-Acetolactate. (S)-2-Acetolactate + CO2 <=> 2 Pyruvate (R00226, EC 2.2.1.6). Catalysed by acetolactate synthase I/II/III large subunit: KGD84_22905, KGD84_26725; acetolactate synthase I/III small subunit: ilvN (KGD84_26720).
2) (S)-2-Acetolactate <=> 3-Hydroxy-3-methyl-2-oxobutanoic acid (R05071, EC 1.1.1.86). Catalysed by ketol-acid reductoisomerase: ilvC (KGD84_26715).
3) 3-Hydroxy-3-methyl-2-oxobutanoic acid <=> (R)-2,3-Dihydroxy-3-methylbutanoate. (R)-2,3-Dihydroxy-3-methylbutanoate + NADP+ <=> 3-Hydroxy-3-methyl-2-oxobutanoic acid + NADPH + H+ (R04440, EC 1.1.1.86). Catalysed by ketol-acid reductoisomerase: ilvC.
Alternative to steps 2-3: (S)-2-Acetolactate => (R)-2,3-Dihydroxy-3-methylbutanoate. (R)-2,3-Dihydroxy-3-methylbutanoate + NADP+ <=> (S)-2-Acetolactate + NADPH + H+ (R04439, EC 1.1.1.86). Catalysed by ketol-acid reductoisomerase: ilvC.
4) (R)-2,3-Dihydroxy-3-methylbutanoate => 3-Methyl-2-oxobutanoic acid. (R)-2,3-Dihydroxy-3-methylbutanoate <=> 3-Methyl-2-oxobutanoic acid + H2O (R04441, EC 4.2.1.9). Catalysed by dihydroxy-acid dehydratase: ilvD (KGD84_07825).
5) 3-Methyl-2-oxobutanoic acid => L-Valine. L-Valine + 2-Oxoglutarate <=> 3-Methyl-2-oxobutanoic acid + L-Glutamate (R01214, EC 2.6.1.42). Catalysed by branched-chain amino acid aminotransferase: KGD84_08835, KGD84_26670.
6) New starting compound: 2-Oxobutanoate => (S)-2-Aceto-2-hydroxybutanoate. Pyruvate + 2-Oxobutanoate <=> (S)-2-Aceto-2-hydroxybutanoate + CO2 (R08648, EC 2.2.1.6). Catalysed by acetolactate synthase I/II/III large subunit: KGD84_22905, KGD84_26725; acetolactate synthase I/III small subunit: ilvN.
7) (S)-2-Aceto-2-hydroxybutanoate <=> (R)-3-Hydroxy-3-methyl-2-oxopentanoate (R05069, EC 1.1.1.86). Catalysed by ketol-acid reductoisomerase: ilvC.
8) (R)-3-Hydroxy-3-methyl-2-oxopentanoate <=> (R)-2,3-Dihydroxy-3-methylpentanoate. (R)-2,3-Dihydroxy-3-methylpentanoate + NADP+ <=> (R)-3-Hydroxy-3-methyl-2-oxopentanoate + NADPH + H+ (R05068, EC 1.1.1.86). Catalysed by ketol-acid reductoisomerase: ilvC.
9) (R)-2,3-Dihydroxy-3-methylpentanoate => (S)-3-Methyl-2-oxopentanoic acid. (R)-2,3-Dihydroxy-3-methylpentanoate <=> (S)-3-Methyl-2-oxopentanoic acid + H2O (R05070, EC 4.2.1.9). Catalysed by dihydroxy-acid dehydratase: ilvD.
10) (S)-3-Methyl-2-oxopentanoic acid => L-Isoleucine. L-Isoleucine + 2-Oxoglutarate <=> (S)-3-Methyl-2-oxopentanoic acid + L-Glutamate (R02199, EC 2.6.1.42). Catalysed by branched-chain amino acid aminotransferase: KGD84_08835, KGD84_26670.

Leucine biosynthesis, 2-oxoisovalerate => 2-oxoisocaproate (module M00432, complete in this genome)
1) 3-Methyl-2-oxobutanoic acid + Acetyl-CoA => alpha-Isopropylmalate. alpha-Isopropylmalate + CoA <=> Acetyl-CoA + 3-Methyl-2-oxobutanoic acid + H2O (R01213, EC 2.3.3.13). Catalysed by 2-isopropylmalate synthase: leuA (KGD84_23730), cimA (KGD84_26665).
2) alpha-Isopropylmalate <=> (2R,3S)-3-Isopropylmalate. alpha-Isopropylmalate <=> 2-Isopropylmaleate + H2O (R03968, EC 4.2.1.33). Catalysed by 3-isopropylmalate/(R)-2-methylmalate dehydratase large subunit: leuC (KGD84_26600); 3-isopropylmalate/(R)-2-methylmalate dehydratase small subunit: leuD (KGD84_26595). Then: (2R,3S)-3-Isopropylmalate <=> 2-Isopropylmaleate + H2O (R04001, EC 4.2.1.33). Catalysed by 3-isopropylmalate/(R)-2-methylmalate dehydratase large subunit: leuC; 3-isopropylmalate/(R)-2-methylmalate dehydratase small subunit: leuD.
3) (2R,3S)-3-Isopropylmalate => 4-Methyl-2-oxopentanoate. (2R,3S)-3-Isopropylmalate + NAD+ <=> (2S)-2-Isopropyl-3-oxosuccinate + NADH + H+ (R04426, EC 1.1.1.85). Catalysed by 3-isopropylmalate dehydrogenase: KGD84_26675. Then: 4-Methyl-2-oxopentanoate + CO2 <=> (2S)-2-Isopropyl-3-oxosuccinate (R01652). Non-enzymatic.

Isoleucine biosynthesis, pyruvate => 2-oxobutanoate (module M00535, partly present)
1) Pyruvate => (R)-2-Methylmalate. Reaction R07399.
2) (R)-2-Methylmalate => 2-Methylmaleate. (R)-2-Methylmalate <=> 2-Methylmaleate + H2O (R03896, EC 4.2.1.35). Catalysed by 3-isopropylmalate/(R)-2-methylmalate dehydratase large subunit: leuC; 3-isopropylmalate/(R)-2-methylmalate dehydratase small subunit: leuD.
3) 2-Methylmaleate => D-erythro-3-Methylmalate. 2-Methylmaleate + H2O <=> D-erythro-3-Methylmalate (R03898, EC 4.2.1.35). Catalysed by 3-isopropylmalate/(R)-2-methylmalate dehydratase large subunit: leuC; 3-isopropylmalate/(R)-2-methylmalate dehydratase small subunit: leuD.
4) D-erythro-3-Methylmalate => 2-Oxobutanoate. 2-Oxobutanoate + CO2 + NADH + H+ <=> D-erythro-3-Methylmalate + NAD+ (R00994, EC 1.1.1.85). Catalysed by 3-isopropylmalate dehydrogenase: KGD84_26675.

Further reactions
L-Threonine => 2-Oxobutanoate. L-Threonine <=> 2-Oxobutanoate + Ammonia (R00996, EC 4.3.1.19). Catalysed by threonine dehydratase: ilvA (KGD84_13510), KGD84_13745, KGD84_14470.
L-Leucine <=> 4-Methyl-2-oxopentanoate. L-Leucine + 2-Oxoglutarate <=> 4-Methyl-2-oxopentanoate + L-Glutamate (R01090, EC 2.6.1.42). Catalysed by branched-chain amino acid aminotransferase: KGD84_08835, KGD84_26670.

Modules complete in this genome
Valine/isoleucine biosynthesis, pyruvate => valine / 2-oxobutanoate => isoleucine (M00019)
Isoleucine biosynthesis, threonine => 2-oxobutanoate => isoleucine (M00570)
Leucine biosynthesis, 2-oxoisovalerate => 2-oxoisocaproate (M00432)
